L-methionine biosynthesis via salvage pathway in Butyricimonas faecihominis

Class: Amino-acid biosynthesis. Proteins placed by automatic annotation (unreviewed entries).

Sub-pathway: L-methionine from S-methyl-5-thio-alpha-D-ribose 1-phosphate
Step 1 of 6: S-methyl-5-thioribose-1-phosphate isomerase (EC 5.3.1.23). Genes: mtnA (GGR14_002811, A0A7W6HXW0)
  5-(methylsulfanyl)-alpha-D-ribose 1-phosphate = 5-(methylsulfanyl)-D-ribulose 1-phosphate [RHEA:19989]

Not placed at a step:
Other members. Genes: GGR14_003514 (A0A7W6HZB2)
